AGORA2 Carnobacterium maltaricum ATCC 35586: Arginine and proline metabolism
Organism: Carnobacterium maltaricum ATCC 35586
13 reactions and 16 genes.
Reactions are grouped by the subsystem they have in other AGORA2 strains.

reaction | equation | compartment | EC | gene rule | PMID
5-deoxyadenosine nuclosidase | 5-Deoxyadenosine + Water -> 5-deoxyribose + Adenine | cytoplasm | - | - | -
acetylornithine transaminase | N(2)-acetyl-L-ornithine + 2-Oxoglutarate <-> 2-acetamido-5-oxopentanoate + L-glutamate | cytoplasm | 2.6.1.11 | KQG_RS0105210 | -
glutamate 5-kinase | ATP + L-glutamate -> ADP + L-Glutamate 5-phosphate | cytoplasm | 2.7.2.11 | KQG_RS0116160 | -
Glutamate-5-semialdehyde dehydrogenase, reversible | L-Glutamate 5-phosphate + proton + Nicotinamide adenine dinucleotide phosphate - reduced <-> L-Glutamate 5-semialdehyde + Nicotinamide adenine dinucleotide phosphate + hydrogenphosphate | cytoplasm | 1.2.1.41 | KQG_RS0116155 | -
ornithine transacetylase | N(2)-acetyl-L-ornithine + L-glutamate <-> N-acetyl-L-glutamate(2-) + Ornithine | cytoplasm | 2.3.1.35 | KQG_RS0105200 | -
acetylglutamate kinase | N-acetyl-L-glutamate(2-) + ATP -> N-acetyl-L-gamma-glutamyl phosphate(3-) + ADP | cytoplasm | 2.7.2.8 | KQG_RS0105205 | -
Arginine deiminase | L-arginine + Water -> L-citrulline + Ammonium | cytoplasm | 3.5.3.6 | KQG_RS0115650 | -
Carbamate kinase | ATP + Carbon dioxide + Ammonium <-> ADP + Carbamoyl phosphate + 2 proton | cytoplasm | 2.7.2.2 | KQG_RS0115665 or KQG_RS0113580 | -
L-Erythro-4-Hydroxyglutamate:2-Oxoglutarate Aminotransferase | 2-Oxoglutarate + erythro-4-hydroxy-L-glutamate(1-) -> 4-hydroxy-2-oxoglutarate(2-) + L-glutamate | cytoplasm | 2.6.1.1 | KQG_RS0105235 or KQG_RS0111000 or KQG_RS0117255 | -
2-dehydro-3-deoxy-phosphogluconate aldolase | 4-hydroxy-2-oxoglutarate(2-) <-> glyoxylate + Pyruvate | cytoplasm | 4.1.2.14 | (KQG_RS0116120 or KQG_RS0111455) and KQG_RS0111455 | -
methylthioadenosine nucleosidase | 5-Methylthioadenosine + Water -> 5-Methylthio-D-ribose + Adenine | cytoplasm | 3.2.2.16 | KQG_RS0102650 and KQG_RS0102650 | -
L-ProlineNADP+ 5-oxidoreductase | Nicotinamide adenine dinucleotide phosphate + L-proline <-> 1-Pyrroline-5-carboxylate + 2 proton + Nicotinamide adenine dinucleotide phosphate - reduced | cytoplasm | 1.5.1.2 | KQG_RS0100655 or KQG_RS0114750 | -
L-ProlineNAD+ 5-Oxidoreductase | Nicotinamide adenine dinucleotide + L-proline -> 1-Pyrroline-5-carboxylate + 2 proton + Nicotinamide adenine dinucleotide - reduced | cytoplasm | 1.5.1.2, 1.5.99.8 | KQG_RS0114750 or KQG_RS0100655 | -

Genes: KQG_RS0105205, KQG_RS0105210, KQG_RS0115650, KQG_RS0115665, KQG_RS0113580, KQG_RS0116120, KQG_RS0111455, KQG_RS0105235, KQG_RS0111000, KQG_RS0117255, KQG_RS0116155, KQG_RS0116160, KQG_RS0102650, KQG_RS0105200, KQG_RS0100655, KQG_RS0114750